L-lysine degradation via saccharopine pathway in Litoreibacter ponti

Class: Amino-acid degradation. Proteins placed by automatic annotation (unreviewed entries).

Sub-pathway: glutaryl-CoA from L-lysine
Step 6 of 6: dihydrolipoyllysine-residue succinyltransferase (EC 2.3.1.61). Genes: C8N43_1844 (A0A2T6BM77)
  N(6)-[(R)-dihydrolipoyl]-L-lysyl-[protein] + succinyl-CoA = N(6)-[(R)-S(8)-succinyldihydrolipoyl]-L-lysyl-[protein] + CoA [RHEA:15213]
